Organism: Pygocentrus nattereri. Proteins placed by automatic annotation (unreviewed entries).

Sub-pathway: (R)-lactate from methylglyoxal
Step 1 of 2: lactoylglutathione lyase (EC 4.4.1.5). Genes: GLO1 (A0A3B4C7A5)
  (R)-S-lactoylglutathione = methylglyoxal + glutathione [RHEA:19069]

Pathway: methylglyoxal degradation (secondary metabolite metabolism) in Pygocentrus nattereri.
